MapMan bin: Cell cycle organisation > germline development > male germ cell division
Species: Oropetium thomaeum
Database: MapMan bin assignment (PLAZA 5.0)
Identifier: 13.7.1
Parent bin: Cell cycle organisation > germline development
Child terms with annotated genes: Cell cycle organisation > germline development > male germ cell division > transcription factor (DUO1) (2); Cell cycle organisation > germline development > male germ cell division > regulatory factor (DAZ) (1); Cell cycle organisation > germline development > male germ cell division > regulatory factor (DUO3) (1); Cell cycle organisation > germline development > male germ cell division > E3 ubiquitin protein ligase (APD) (1)

Cell cycle organisation > germline development > male germ cell division > transcription factor (DUO1) (2):
Ot_Chr6_g12296, Ot_Chr9_g14777

Cell cycle organisation > germline development > male germ cell division > regulatory factor (DAZ) (1):
Ot_Chr1_g09227

Cell cycle organisation > germline development > male germ cell division > regulatory factor (DUO3) (1):
Ot_Chr2_g17263

Cell cycle organisation > germline development > male germ cell division > E3 ubiquitin protein ligase (APD) (1):
Ot_Chr5_g03602
